Chlorocyclohexane and chlorobenzene degradation in Anolis carolinensis
Subsystem of Path2Models BMID000000141339, a genome-scale metabolic model of Anolis carolinensis. It holds 2 reactions and 1 gene.
The model assigns no subsystems; reactions are grouped by the KEGG pathway of their KEGG reaction, so a group may be only a fragment of its pathway. Arrows are two-way because the pipeline did not curate directions.

1. 4-carboxymethylenebut-2-en-4-olide lactonohydrolase, EC 3.1.1.45
   H2O + 2,5-dichloro-trans-dienelactone <-> H(+) + 2,5-dichloro-4-oxohex-2-enedioate(2-)  (intracellular)
   Genes: LOC100558735

2. R05511, EC 3.1.1.45
   H2O + cis-2-chloro-4-carboxylatomethylenebut-2-en-1,4-olide <-> H(+) + 2-chloromaleylacetate  (intracellular)
   Genes: LOC100558735